Organism: Trichoderma gamsii. Proteins placed by automatic annotation (unreviewed entries).

Member: gamma-glutamyltransferase (EC 2.3.2.2); glutathione gamma-glutamate hydrolase (EC 3.4.19.13). Genes: TGAM01_v206104 (A0A2P4ZL47)
  an N-terminal (5-L-glutamyl)-[peptide] + an alpha-amino acid = 5-L-glutamyl amino acid + an N-terminal L-alpha-aminoacyl-[peptide] [RHEA:23904]
  an S-substituted glutathione + H2O = an S-substituted L-cysteinylglycine + L-glutamate [RHEA:59468]
  glutathione + H2O = L-cysteinylglycine + L-glutamate [RHEA:28807]
Member: glutathione gamma-glutamate hydrolase (EC 3.4.19.13); gamma-glutamyltransferase (EC 2.3.2.2). Genes: TGAM01_v204980 (A0A2P4ZP11)
  glutathione + H2O = L-cysteinylglycine + L-glutamate [RHEA:28807]
  an S-substituted glutathione + H2O = an S-substituted L-cysteinylglycine + L-glutamate [RHEA:59468]
  an N-terminal (5-L-glutamyl)-[peptide] + an alpha-amino acid = 5-L-glutamyl amino acid + an N-terminal L-alpha-aminoacyl-[peptide] [RHEA:23904]

Pathway: glutathione metabolism (sulfur metabolism) in Trichoderma gamsii.
